Organism: Hyaloscypha bicolor E. Proteins placed by automatic annotation (unreviewed entries).

Sub-pathway: phosphatidylethanolamine from CDP-diacylglycerol
Step 2 of 2: phosphatidylserine decarboxylase (EC 4.1.1.65). Genes: PSD2 (K444DRAFT_607710, A0A2J6TTD6), PSD1 (K444DRAFT_606767, A0A2J6TTW5)
  a 1,2-diacyl-sn-glycero-3-phospho-L-serine + H(+) = a 1,2-diacyl-sn-glycero-3-phosphoethanolamine + CO2 [RHEA:20828]

Not placed at a step:
Other members. Genes: K444DRAFT_615428 (A0A2J6T1T7)

Pathway: phosphatidylethanolamine biosynthesis (phospholipid metabolism) in Hyaloscypha bicolor E.
